A KEGG organism pathway
Organism: Salipiger abyssi (Prokaryotes > Bacteria > Alphaproteobacteria > Salipiger)
Projected from a reference pathway through KEGG orthologs, so not all of it need apply to this organism.

Reaction sequence 1:
1. beta-D-Glucose 6-phosphate => D-Glucono-1,5-lactone 6-phosphate. beta-D-Glucose 6-phosphate + NADP+ <=> D-Glucono-1,5-lactone 6-phosphate + NADPH + H+ (R02736, EC 1.1.1.363, 1.1.1.49). Catalysed by glucose-6-phosphate 1-dehydrogenase: Ga0080574_TMP3998. Alternatively: beta-D-Glucose 6-phosphate + NAD+ <=> D-Glucono-1,5-lactone 6-phosphate + NADH + H+ (R10907, EC 1.1.1.363). Catalysed by glucose-6-phosphate 1-dehydrogenase: Ga0080574_TMP3998.
2. D-Glucono-1,5-lactone 6-phosphate => 6-Phospho-D-gluconate. D-Glucono-1,5-lactone 6-phosphate + H2O <=> 6-Phospho-D-gluconate (R02035, EC 3.1.1.31). Catalysed by 6-phosphogluconolactonase: Ga0080574_TMP3999.
3. 6-Phospho-D-gluconate => D-Ribulose 5-phosphate. 6-Phospho-D-gluconate + NADP+ <=> D-Ribulose 5-phosphate + CO2 + NADPH + H+ (R01528, EC 1.1.1.44). Catalysed by 6-phosphogluconate dehydrogenase: Ga0080574_TMP4792. Alternatively: 6-Phospho-D-gluconate + NAD+ <=> D-Ribulose 5-phosphate + CO2 + NADH + H+ (R10221, EC 1.1.1.343). Catalysed by 6-phosphogluconate dehydrogenase: Ga0080574_TMP4792.
4. D-Ribulose 5-phosphate <=> D-Xylulose 5-phosphate (R01529, EC 5.1.3.1). Catalysed by ribulose-phosphate 3-epimerase: Ga0080574_TMP3474.
5. From the product of step 3: D-Ribulose 5-phosphate <=> D-Ribose 5-phosphate. D-Ribose 5-phosphate <=> D-Ribulose 5-phosphate (R01056, EC 5.3.1.6). Catalysed by ribose 5-phosphate isomerase A: Ga0080574_TMP4720.
6. D-Ribose 5-phosphate + D-Xylulose 5-phosphate <=> Sedoheptulose 7-phosphate + D-Glyceraldehyde 3-phosphate. Sedoheptulose 7-phosphate + D-Glyceraldehyde 3-phosphate <=> D-Ribose 5-phosphate + D-Xylulose 5-phosphate (R01641, EC 2.2.1.1). Catalysed by transketolase: Ga0080574_TMP3481, Ga0080574_TMP4465.
7. Sedoheptulose 7-phosphate + D-Glyceraldehyde 3-phosphate <=> D-Erythrose 4-phosphate + D-Fructose 6-phosphate (R08575, EC 2.2.1.2). Catalysed by transaldolase: Ga0080574_TMP1665.
8. D-Erythrose 4-phosphate + D-Xylulose 5-phosphate <=> D-Fructose 6-phosphate + D-Glyceraldehyde 3-phosphate. D-Fructose 6-phosphate + D-Glyceraldehyde 3-phosphate <=> D-Erythrose 4-phosphate + D-Xylulose 5-phosphate (R01067, EC 2.2.1.1). Catalysed by transketolase: Ga0080574_TMP3481, Ga0080574_TMP4465.
9. D-Fructose 6-phosphate <=> alpha-D-Glucose 6-phosphate. alpha-D-Glucose 6-phosphate <=> D-Fructose 6-phosphate (R13199, EC 5.3.1.9). Catalysed by glucose-6-phosphate isomerase: Ga0080574_TMP4000.
10. alpha-D-Glucose 6-phosphate <=> beta-D-Glucose 6-phosphate (R02739, EC 5.3.1.9). Catalysed by glucose-6-phosphate isomerase: Ga0080574_TMP4000.

Reaction sequence 2:
1. beta-D-Glucose 6-phosphate => D-Glucono-1,5-lactone 6-phosphate. Reaction R02736 (Ga0080574_TMP3998), as in step 1 of reaction sequence 1.
2. D-Glucono-1,5-lactone 6-phosphate => 6-Phospho-D-gluconate. Reaction R02035 (Ga0080574_TMP3999), as in step 2 of reaction sequence 1.
3. 6-Phospho-D-gluconate => 2-Dehydro-3-deoxy-6-phospho-D-gluconate. 6-Phospho-D-gluconate <=> 2-Dehydro-3-deoxy-6-phospho-D-gluconate + H2O (R02036, EC 4.2.1.12). Catalysed by phosphogluconate dehydratase: Ga0080574_TMP4592.
4. 2-Dehydro-3-deoxy-6-phospho-D-gluconate <=> D-Glyceraldehyde 3-phosphate + Pyruvate (R05605, EC 4.1.2.14). Catalysed by 2-dehydro-3-deoxyphosphogluconate aldolase / (4S)-4-hydroxy-2-oxoglutarate aldolase: Ga0080574_TMP4410.

Reaction sequence 3 (genes listed for only part of it):
1. D-Ribulose 5-phosphate + Formaldehyde <=> D-arabino-Hex-3-ulose 6-phosphate. Reaction R05338. No gene is listed for this step.
2. D-arabino-Hex-3-ulose 6-phosphate <=> D-Fructose 6-phosphate. Reaction R05339. No gene is listed for this step.
3. D-Fructose 6-phosphate => D-Fructose 1,6-bisphosphate. ATP + D-Fructose 6-phosphate <=> ADP + D-Fructose 1,6-bisphosphate (R00756, EC 2.7.1.11). Catalysed by 6-phosphofructokinase 2: Ga0080574_TMP2231.
4. D-Fructose 1,6-bisphosphate <=> D-Glyceraldehyde 3-phosphate. D-Fructose 1,6-bisphosphate <=> Glycerone phosphate + D-Glyceraldehyde 3-phosphate (R01068, EC 4.1.2.13). Catalysed by fructose-bisphosphate aldolase, class I: Ga0080574_TMP4054; fructose-bisphosphate aldolase, class II: Ga0080574_TMP3478.

Further reactions:
D-Ribose 5-phosphate <=> 5-Phospho-alpha-D-ribose 1-diphosphate. ATP + D-Ribose 5-phosphate <=> AMP + 5-Phospho-alpha-D-ribose 1-diphosphate (R01049, EC 2.7.6.1). Catalysed by ribose-phosphate pyrophosphokinase: Ga0080574_TMP2480.
2-Dehydro-3-deoxy-D-gluconate => 2-Dehydro-3-deoxy-6-phospho-D-gluconate. ATP + 2-Dehydro-3-deoxy-D-gluconate <=> ADP + 2-Dehydro-3-deoxy-6-phospho-D-gluconate (R01541, EC 2.7.1.45). Catalysed by 2-dehydro-3-deoxygluconokinase: Ga0080574_TMP483.
D-Fructose 1,6-bisphosphate => D-Fructose 6-phosphate. D-Fructose 1,6-bisphosphate + H2O <=> D-Fructose 6-phosphate + Orthophosphate (R00762, EC 3.1.3.11). Catalysed by fructose-1,6-bisphosphatase I: Ga0080574_TMP3483; fructose-1,6-bisphosphatase II / sedoheptulose-1,7-bisphosphatase: Ga0080574_TMP865.
alpha-D-Glucose 6-phosphate <=> beta-D-Fructose 6-phosphate (R02740, EC 5.3.1.9). Catalysed by glucose-6-phosphate isomerase: Ga0080574_TMP4000.
D-Glycerate => 2-Phospho-D-glycerate. D-Glycerate + ATP <=> 2-Phospho-D-glycerate + ADP (R08572, EC 2.7.1.165). Catalysed by glycerate 2-kinase: Ga0080574_TMP4169.
D-Glucono-1,5-lactone => D-Gluconic acid. D-Glucono-1,5-lactone + H2O <=> D-Gluconic acid (R01519, EC 3.1.1.17). Catalysed by gluconolactonase: Ga0080574_TMP463.
D-Ribose <=> D-Ribose 5-phosphate. ATP + D-Ribose <=> ADP + D-Ribose 5-phosphate (R01051, EC 2.7.1.15). Catalysed by ribokinase: Ga0080574_TMP2280.
alpha-D-Ribose 1-phosphate <=> D-Ribose 5-phosphate (R01057, EC 5.4.2.2, 5.4.2.7). Catalysed by phosphoglucomutase: Ga0080574_TMP4457; phosphopentomutase: Ga0080574_TMP1433.
2-Deoxy-D-ribose 1-phosphate <=> 2-Deoxy-D-ribose 5-phosphate (R02749, EC 5.4.2.7). Catalysed by phosphopentomutase: Ga0080574_TMP1433.
2-Deoxy-D-ribose 5-phosphate <=> D-Glyceraldehyde 3-phosphate. 2-Deoxy-D-ribose 5-phosphate <=> D-Glyceraldehyde 3-phosphate + Acetaldehyde (R01066, EC 4.1.2.4). Catalysed by deoxyribose-phosphate aldolase: Ga0080574_TMP2690.
Deoxyribose <=> 2-Deoxy-D-ribose 5-phosphate. 2-Deoxy-D-ribose 5-phosphate + ADP <=> Deoxyribose + ATP (R02750, EC 2.7.1.15). Catalysed by ribokinase: Ga0080574_TMP2280.
D-Ribose 1,5-bisphosphate => 5-Phospho-alpha-D-ribose 1-diphosphate. D-Ribose 1,5-bisphosphate + ATP <=> 5-Phospho-alpha-D-ribose 1-diphosphate + ADP (R06836, EC 2.7.4.23). Catalysed by ribose 1,5-bisphosphokinase: Ga0080574_TMP3562.

This pathway is Pentose phosphate pathway - Salipiger abyssi.
KEGG pathway paby00030
Class: Metabolism > Carbohydrate metabolism

The pentose phosphate pathway is a process of glucose turnover that produces NADPH as reducing equivalents and pentoses as essential parts of nucleotides. There are two different phases in the pathway. One is irreversible oxidative phase in which glucose-6P is converted to ribulose-5P by oxidative decarboxylation, and NADPH is generated. The other is reversible non-oxidative phase in which phosphorylated sugars are interconverted to generate xylulose-5P, ribulose-5P, and ribose-5P. Phosphoribosyl pyrophosphate (PRPP) formed from ribose-5P is an activated compound used in the biosynthesis of histidine and purine/pyrimidine nucleotides. This pathway map also shows the Entner-Doudoroff pathway where 6-P-gluconate is dehydrated and then cleaved into pyruvate and glyceraldehyde-3P.

Modules complete in this genome:
Pentose phosphate pathway (Pentose phosphate cycle) (M00004)
PRPP biosynthesis, ribose-5P => PRPP (M00005)
Pentose phosphate pathway, oxidative phase, glucose-6P => ribulose-5P (M00006)
Pentose phosphate pathway, non-oxidative phase, fructose-6P => ribose-5P (M00007)
Entner-Doudoroff pathway, glucose-6P => glyceraldehyde-3P + pyruvate (M00008)
